IMP biosynthesis via salvage pathway in Nocardioides scoriae

Class: Purine metabolism. Proteins placed by automatic annotation (unreviewed entries).

Sub-pathway: IMP from hypoxanthine
Step 1 of 1: hypoxanthine phosphoribosyltransferase (EC 2.4.2.8). Genes: SAMN04488570_2388 (A0A1H1U159)
  IMP + diphosphate = hypoxanthine + 5-phospho-alpha-D-ribose 1-diphosphate [RHEA:17973]
  GMP + diphosphate = guanine + 5-phospho-alpha-D-ribose 1-diphosphate [RHEA:25424]
